# Glyoxylate and dicarboxylate metabolism - Ehrlichia sp. JZT12
KEGG pathway ehj00630
Organism: Ehrlichia sp. JZT12 (Prokaryotes > Bacteria > Alphaproteobacteria > Ehrlichia)
Derived from the reference map by orthology, which does not show that the pathway is active here.
Class: Metabolism > Carbohydrate metabolism

[Glyoxylate cycle (module M00012, partly present)]
(1) Acetyl-CoA + Oxaloacetate <=> Citrate. Citrate + CoA <=> Acetyl-CoA + H2O + Oxaloacetate (R00351, EC 2.3.3.1). Catalysed by citrate synthase: K6025_00230.
(2) Citrate <=> cis-Aconitate. Citrate <=> cis-Aconitate + H2O (R01325, EC 4.2.1.3). Catalysed by aconitate hydratase A / 2-methylisocitrate dehydratase: acnA (K6025_01320).
(3) cis-Aconitate <=> Isocitrate. Isocitrate <=> cis-Aconitate + H2O (R01900, EC 4.2.1.3). Catalysed by aconitate hydratase A / 2-methylisocitrate dehydratase: acnA.
(4) Isocitrate => Glyoxylate. Reaction R00479. No gene is listed for this step.
(5) Acetyl-CoA + Glyoxylate => (S)-Malate. Reaction R00472 or R00473 then R10612. No gene is listed for this step.
(6) (S)-Malate <=> Oxaloacetate. (S)-Malate + NAD+ <=> Oxaloacetate + NADH + H+ (R00342, EC 1.1.1.37). Catalysed by malate dehydrogenase: mdh (K6025_03140).

[Further reactions]
* Propanoyl-CoA => (S)-Methylmalonyl-CoA. ATP + Propanoyl-CoA + HCO3- <=> ADP + Orthophosphate + (S)-Methylmalonyl-CoA (R01859, EC 6.4.1.3). Catalysed by propionyl-CoA carboxylase alpha subunit: K6025_03945; propionyl-CoA carboxylase beta subunit: K6025_03435.
* 2-Phosphoglycolate => Glycolate. 2-Phosphoglycolate + H2O <=> Glycolate + Orthophosphate (R01334, EC 3.1.3.18). Catalysed by phosphoglycolate phosphatase: K6025_04630.
* Glycine => L-Serine. 5,10-Methylenetetrahydrofolate + Glycine + H2O <=> Tetrahydrofolate + L-Serine (R00945, EC 2.1.2.1). Catalysed by glycine hydroxymethyltransferase: K6025_04725.
* Glycine => Ammonia. Glycine + Tetrahydrofolate + NAD+ <=> 5,10-Methylenetetrahydrofolate + Ammonia + CO2 + NADH + H+ (R01221, EC 1.4.1.27). Catalysed by dihydrolipoyl dehydrogenase: lpdA (K6025_01450), lpdA (K6025_03830).
* L-Glutamate => L-Glutamine. ATP + L-Glutamate + Ammonia <=> ADP + Orthophosphate + L-Glutamine (R00253, EC 6.3.1.2). Catalysed by glutamine synthetase: glnA (K6025_00440).
